# Protein biosynthesis > organelle machinery > plastidial ribosome > large ribosomal subunit proteome > component psRPL12

Organism: Utricularia gibba
Source: MapMan bin assignment (PLAZA 5.0)

Genes assigned to this bin (2):
- unitig_52.g17666
- unitig_62.g23149

Identifier: 17.7.2.1.10
Parent bin: Protein biosynthesis > organelle machinery > plastidial ribosome > large ribosomal subunit proteome
